O-Antigen repeat unit biosynthesis - Peptoniphilus harei
KEGG pathway phar00542
Organism: Peptoniphilus harei (Prokaryotes > Bacteria > other Bacillota > Peptoniphilus)
Genes are placed on KEGG's reference pathway by orthology. The organism may not use every step.
Class: Metabolism > Glycan biosynthesis and metabolism

Genes
- mraY_1 (NCTC13077_00443): Phospho-N-acetylmuramoyl-pentapeptide-transferase [K02851; EC 2.7.8.33, 2.7.8.35]
